# Atrazine degradation - Cellvibrio japonicus
KEGG pathway cja00791
Organism: Cellvibrio japonicus (Prokaryotes > Bacteria > other Gammaproteobacteria > Cellvibrio)
Projected from a reference pathway through KEGG orthologs, so not all of it need apply to this organism.
Class: Metabolism > Xenobiotics biodegradation and metabolism

Reactions:
  Urea => Urea-1-carboxylate. ATP + Urea + HCO3- <=> ADP + Orthophosphate + Urea-1-carboxylate (R00774, EC 6.3.4.6). Catalysed by urea/guanidine carboxylase: CJA_1243, CJA_2723.
  Urea-1-carboxylate => CO2. Urea-1-carboxylate + H2O <=> 2 CO2 + 2 Ammonia (R00005, EC 3.5.1.54). Catalysed by allophanate hydrolase: CJA_1244.
  ATP + Guanidine + HCO3- <=> ADP + Orthophosphate + Carboxyguanidine (R13626, EC 6.3.4.26). Catalysed by urea/guanidine carboxylase: CJA_1243, CJA_2723.
